Sphingolipid metabolism in Ixodes ricinus

Class: Lipid metabolism. Proteins placed by automatic annotation (unreviewed entries).

Member. Genes: V5H4B6, A0A131XZC2
  sphinganine + octadecanoyl-CoA = N-(octadecanoyl)-sphinganine + CoA + H(+) [RHEA:36547]
Member. Genes: A0A131Y0S2
  N-(9Z-octadecenoyl)-sphing-4-enine + UDP-alpha-D-xylose = beta-D-xylosyl-(1<->1')-N-(9Z-octadecenoyl)-sphing-4-enine + UDP + H(+) [RHEA:70247]
  UDP-alpha-D-xylose + an N-acylsphing-4-enine = a beta-D-xylosyl-(1<->1')-N-acylsphing-4-enine + UDP + H(+) [RHEA:70243]
Other members. Genes: V5GYG2, V5HT38, A0A0K8RLU8, A0A131Y585, A0A131Y776
